Phosphatidylethanolamine biosynthesis in Candidatus Sodalis pierantonii str. SOPE

Class: Phospholipid metabolism. Proteins placed by automatic annotation (unreviewed entries).

Sub-pathway: phosphatidylethanolamine from CDP-diacylglycerol
Step 2 of 2: phosphatidylserine decarboxylase (EC 4.1.1.65). Genes: psd (SOPEG_1103, W0HMP1)
  a 1,2-diacyl-sn-glycero-3-phospho-L-serine + H(+) = a 1,2-diacyl-sn-glycero-3-phosphoethanolamine + CO2 [RHEA:20828]
